Path2Models BMID000000141403: Benzoxazinoid biosynthesis
Organism: Burkholderia ambifaria (strain MC40-6)
1 reaction and 3 genes.
The model assigns no subsystems; reactions are grouped by the KEGG pathway of their KEGG reaction, so a group may be only a fragment of its pathway. Arrows are two-way because the pipeline did not curate directions.

reaction | equation | compartment | EC | gene rule | PMID
(1S,2R)-1-C-(indol-3-yl)glycerol 3-phosphate D-glyceraldehyde-3-phosphate-lyase | indole + D-glyceraldehyde 3-phosphate <-> (1S,2R)-1-C-(indol-3-yl)glycerol 3-phosphate(2-) | intracellular | 4.1.2.8, 4.2.1.20 | BamMC406_3855 or MetaCyc_GH38_3929_MONOMER or MetaCyc_GH38_3931_MONOMER | -

Genes: BamMC406_3855, MetaCyc_GH38_3929_MONOMER, MetaCyc_GH38_3931_MONOMER